# Chromatin organisation > post-translational histone modification > histone lysine methylation > COMPASS histone trimethylation complex > component WDR5

Organism: Tripterygium wilfordii
Source: MapMan bin assignment (PLAZA 5.0)

Genes assigned to this bin (3):
- TWI53G1603
- TWI74G1409
- TWI59G0374

Identifier: 12.3.3.1.3
Parent bin: Chromatin organisation > post-translational histone modification > histone lysine methylation > COMPASS histone trimethylation complex
